One subsystem of EMBL GEMs Psychrobacter urativorans R10 10B, a genome-scale metabolic model of Psychrobacter urativorans R10 10B: 10 reactions and 1 gene.
The model file names no subsystems; reactions are grouped by the subsystem or pathway that their identifiers have in BiGG, VMH, KEGG or MetaCyc, so a group may be only a fragment of its pathway.

1. 3 Hydroxyacyl ACPCoA Transacylase
   (R)-3-Hydroxydecanoyl-[acyl-carrier protein] + Coenzyme A <-> Acyl carrier protein + (R)-Hydroxydecanoyl-CoA  (cytosol)

2. 3 Hydroxyacyl ACPCoA Transacylase
   (R)-3-Hydroxydodecanoyl-[acyl-carrier protein] + Coenzyme A <-> Acyl carrier protein + (R)-3-Hydroxydodecanoyl-CoA  (cytosol)

3. 3 Hydroxyacyl ACPCoA Transacylase
   (R)-3-Hydroxytetradecanoyl-[acyl-carrier protein] + Coenzyme A <-> Acyl carrier protein + (R)-3-hydroxytetradecanoyl-coa  (cytosol)

4. 3 Hydroxyacyl ACPCoA Transacylase
   (R)-3-Hydroxyhexanoyl-[acyl-carrier protein] + Coenzyme A <-> Acyl carrier protein + (R)-Hydroxyhexanoyl-CoA  (cytosol)

5. 3 Hydroxyacyl ACPCoA Transacylase
   (R)-3-Hydroxyoctanoyl-[acyl-carrier protein] + Coenzyme A <-> Acyl carrier protein + (R)-Hydroxyoctanoyl-CoA  (cytosol)

6. 3R  3 Hydroxyacyl CoANADP oxidoreductase, EC 1.1.1.36
   3-Oxooctanoyl-CoA + H+ + Nicotinamide adenine dinucleotide phosphate - reduced <-> Nicotinamide adenine dinucleotide phosphate + (R)-Hydroxyoctanoyl-CoA  (cytosol)
   Genes: WP_062533651.1

7. 3R  3 Hydroxyacyl CoANADP oxidoreductase, EC 1.1.1.36
   3-Oxohexanoyl-CoA + H+ + Nicotinamide adenine dinucleotide phosphate - reduced <-> Nicotinamide adenine dinucleotide phosphate + (R)-Hydroxyhexanoyl-CoA  (cytosol)
   Genes: WP_062533651.1

8. 3R  3 Hydroxyacyl CoANADP oxidoreductase, EC 1.1.1.36
   3-Oxotetradecanoyl-CoA + H+ + Nicotinamide adenine dinucleotide phosphate - reduced <-> Nicotinamide adenine dinucleotide phosphate + (R)-3-hydroxytetradecanoyl-coa  (cytosol)
   Genes: WP_062533651.1

9. R  Hydroxyacyl CoANADP oxidoreductase
   3-Oxododecanoyl-CoA + H+ + Nicotinamide adenine dinucleotide phosphate - reduced <-> Nicotinamide adenine dinucleotide phosphate + (R)-3-Hydroxydodecanoyl-CoA  (cytosol)
   Genes: WP_062533651.1

10. 3R  3 Hydroxyacyl CoANADP oxidoreductase, EC 1.1.1.36
   3-Oxodecanoyl-CoA + H+ + Nicotinamide adenine dinucleotide phosphate - reduced <-> Nicotinamide adenine dinucleotide phosphate + (R)-Hydroxydecanoyl-CoA  (cytosol)
   Genes: WP_062533651.1

Subsystem: PHAs Metabolism